A KEGG organism pathway
Organism: Chryseobacterium fluminis (Prokaryotes > Bacteria > Bacteroidota > Chryseobacterium)
The steps and any description are KEGG's general ones. This genome's genes are matched to them by orthology.

## Reaction sequence 1 (genes listed for only part of it)
(1) D-Glucose 1-phosphate => UDP-glucose. Reaction R00289. No gene is listed for this step.
(2) UDP-glucose => Amylose. Reaction R00292. No gene is listed for this step.
(3) From the substrate of step 1: D-Glucose 1-phosphate => ADP-glucose. ATP + D-Glucose 1-phosphate <=> Diphosphate + ADP-glucose (R00948, EC 2.7.7.27). Catalysed by glucose-1-phosphate adenylyltransferase: ODZ84_03225.
(4) ADP-glucose => Amylose. ADP-glucose + Amylose <=> ADP + Amylose (R02421, EC 2.4.1.21). Catalysed by starch synthase: ODZ84_03235, ODZ84_18875.
(5) Amylose <=> Starch (R02110, EC 2.4.1.18). Catalysed by 1,4-alpha-glucan branching enzyme: glgB (ODZ84_03240).

## Reaction sequence 2
(1) Starch => D-Glucose 1-phosphate. Starch + Orthophosphate <=> Amylose + D-Glucose 1-phosphate (R02111, EC 2.4.1.1). Catalysed by glycogen phosphorylase: glgP (ODZ84_18795); 4-alpha-glucanotransferase: ODZ84_16695.
(2) D-Glucose 1-phosphate <=> D-Glucose 6-phosphate (R08639, EC 5.4.2.2). Catalysed by phosphoglucomutase: ODZ84_02700.

## Further reactions
- D-Glucose => D-Glucose 6-phosphate. ATP + D-Glucose <=> ADP + D-Glucose 6-phosphate (R00299, EC 2.7.1.2). Catalysed by glucokinase: ODZ84_20700; glucokinase: ODZ84_13570.
- alpha,alpha-Trehalose => D-Glucose. alpha,alpha-Trehalose + H2O <=> 2 D-Glucose (R00010, EC 3.2.1.28). Catalysed by alpha,alpha-trehalase: ODZ84_10150.
- D-Glucose 6-phosphate <=> D-Fructose 6-phosphate (R00771, EC 5.3.1.9). Catalysed by glucose-6-phosphate isomerase: pgi (ODZ84_12985).
- Cellobiose => D-Glucose. Cellobiose + H2O <=> 2 D-Glucose (R00306, EC 3.2.1.21). Catalysed by beta-glucosidase: ODZ84_00935, bglX (ODZ84_04710), ODZ84_06810, ODZ84_07080.
- Cellulose => Cellodextrin. Cellulose + H2O <=> Cellulose + Cellodextrin (R11307, EC 3.2.1.4). Catalysed by endoglucanase: ODZ84_04605.
- Cellodextrin => Cellobiose + D-Glucose. Cellodextrin + (n-2) H2O <=> (n-2) D-Glucose + Cellobiose (R02887, EC 3.2.1.21). Catalysed by beta-glucosidase: ODZ84_00935, bglX, ODZ84_06810, ODZ84_07080.
- Cellodextrin <=> Cellobiose (R11308, EC 3.2.1.4). Catalysed by endoglucanase: ODZ84_04605.
- Starch => D-Glucose. Starch + H2O <=> D-Glucose + Starch (R01790, EC 3.2.1.3). Catalysed by glucan 1,4-alpha-glucosidase: ODZ84_07310, ODZ84_21930.
- Starch <=> Dextrin + Maltose (R02112, EC 3.2.1.1). Catalysed by alpha-amylase: ODZ84_09955, ODZ84_11310, ODZ84_08305.
- Maltose => D-Glucose + Amylose. Amylose + n D-Glucose <=> n Maltose (R05196, EC 2.4.1.25). Catalysed by 4-alpha-glucanotransferase: ODZ84_16695.
- Dextrin => D-Glucose. Dextrin + H2O <=> D-Glucose + Dextrin (R01791, EC 3.2.1.3). Catalysed by glucan 1,4-alpha-glucosidase: ODZ84_07310, ODZ84_21930.
- Maltodextrin => Maltose. Maltodextrin + H2O <=> Maltose (R11262, EC 3.2.1.1). Catalysed by alpha-amylase: ODZ84_09955, ODZ84_11310, ODZ84_08305.
- D-Fructose => D-Fructose 6-phosphate. ATP + D-Fructose <=> ADP + D-Fructose 6-phosphate (R00760, EC 2.7.1.4). Catalysed by fructokinase: ODZ84_01070.
- beta-D-Glucoside => D-Glucose. beta-D-Glucoside + H2O <=> D-Glucose + ROH (R03527, EC 3.2.1.21). Catalysed by beta-glucosidase: ODZ84_00935, bglX, ODZ84_06810, ODZ84_07080.

The pathway described above: Starch and sucrose metabolism - Chryseobacterium fluminis
KEGG pathway cflu00500
Class: Metabolism > Carbohydrate metabolism

## Modules complete in this genome
- Glycogen biosynthesis, glucose-1P => glycogen/starch (M00854)
